Gluconeogenesis in Aspergillus taichungensis

Class: Carbohydrate biosynthesis. Proteins placed by automatic annotation (unreviewed entries).

Member: triose-phosphate isomerase (EC 5.3.1.1). Genes: BDW42DRAFT_182147 (A0A2J5HCN4), BDW42DRAFT_18653 (A0A2J5I5C5)
  D-glyceraldehyde 3-phosphate = dihydroxyacetone phosphate [RHEA:18585]
Member: phosphoenolpyruvate carboxykinase (ATP) (EC 4.1.1.49). Genes: BDW42DRAFT_167711 (A0A2J5HWX9)
  oxaloacetate + ATP = phosphoenolpyruvate + ADP + CO2 [RHEA:18617]
Member: pyruvate carboxylase (EC 6.4.1.1). Genes: BDW42DRAFT_165666 (A0A2J5HZW1)
  hydrogencarbonate + pyruvate + ATP = oxaloacetate + ADP + phosphate + H(+) [RHEA:20844]
